DTTP biosynthesis in Knoellia remsis

Class: Pyrimidine metabolism. Proteins placed by automatic annotation (unreviewed entries).

Member: thymidylate synthase (EC 2.1.1.45). Genes: thyA (BCF74_10131, A0A2T0V0B8)
  dUMP + (6R)-5,10-methylene-5,6,7,8-tetrahydrofolate = 7,8-dihydrofolate + dTMP [RHEA:12104]
